Protein homeostasis > ubiquitin-proteasome system > ubiquitin-fold protein deconjugation
Sequoiadendron giganteum, MapMan bin assignment (PLAZA 5.0)

Identifier: 19.2.3
Parent bin: Protein homeostasis > ubiquitin-proteasome system
Child terms with annotated genes: Protein homeostasis > ubiquitin-proteasome system > ubiquitin-fold protein deconjugation > ubiquitin deconjugation (34); Protein homeostasis > ubiquitin-proteasome system > ubiquitin-fold protein deconjugation > SUMO deconjugation (7); Protein homeostasis > ubiquitin-proteasome system > ubiquitin-fold protein deconjugation > RUB deconjugation (17)

Protein homeostasis > ubiquitin-proteasome system > ubiquitin-fold protein deconjugation > ubiquitin deconjugation (34):
SEGI_28639, SEGI_08619, SEGI_35242, SEGI_11917, SEGI_18100, SEGI_36998, SEGI_28826, SEGI_11689, SEGI_23809, SEGI_22619, SEGI_37293, SEGI_19895, SEGI_03435, SEGI_20110, SEGI_07936, SEGI_33648, SEGI_08854, SEGI_17982, SEGI_22647, SEGI_32273, SEGI_08374, SEGI_32126, SEGI_13679, SEGI_20474, SEGI_29448,
SEGI_00366, SEGI_11797, SEGI_03706, SEGI_27944, SEGI_25405, SEGI_06521, SEGI_41136, SEGI_17191, SEGI_14312

Protein homeostasis > ubiquitin-proteasome system > ubiquitin-fold protein deconjugation > SUMO deconjugation (7):
SEGI_08688, SEGI_12549, SEGI_20117, SEGI_23287, SEGI_27665, SEGI_32304, SEGI_37885

Protein homeostasis > ubiquitin-proteasome system > ubiquitin-fold protein deconjugation > RUB deconjugation (17):
SEGI_33516, SEGI_39146, SEGI_09552, SEGI_27147, SEGI_31940, SEGI_28826, SEGI_37910, SEGI_18567, SEGI_33472, SEGI_08374, SEGI_39191, SEGI_01663, SEGI_26946, SEGI_37935, SEGI_36445, SEGI_23686, SEGI_15431
